Organism: Acidibrevibacterium fodinaquatile G45-3, genome GCF_003352165.1 (Alphaproteobacteria); 4 of 7 orthologous groups of one pathway present.

- Dcd, dCTP deaminase (COG0717; EC 3.5.4.13): DEF76_RS13330 (WP_114912752.1, 184 aa)
- Dut, dUTP pyrophosphatase (dUTPase) (COG0756; EC 3.6.1.23): DEF76_RS11765 (WP_114912497.1, 162 aa)
- ThyX, Thymidylate synthase, FAD-dependent (COG1351; EC 2.1.1.148): DEF76_RS11275 (WP_114913838.1, 311 aa)
- Tmk, Thymidylate kinase (COG0125; EC 2.7.4.9): DEF76_RS10465 (WP_114912284.1, 208 aa)
Not found in this genome: NrdD (COG1328), Dut2 (COG4508), ThyA (COG0207)

Pathway or system: Thymidylate biosynthesis.
